DUMP biosynthesis in Salinarimonas soli

Class: Pyrimidine metabolism. Proteins placed by automatic annotation (unreviewed entries).

Sub-pathway: dUMP from dCTP (dUTP route)
Step 2 of 2: dUTP diphosphatase (EC 3.6.1.23). Genes: dut (F0L46_16960, A0A5B2VAG2)
  dUTP + H2O = dUMP + diphosphate + H(+) [RHEA:10248]
